A KEGG organism pathway
Organism: Arcanobacterium canis (Prokaryotes > Bacteria > Actinomycetota > Arcanobacterium)
The steps and any description are KEGG's general ones. This genome's genes are matched to them by orthology.

## Genes
* secY (P7079_02170): preprotein translocase subunit SecY [K03076]
* secE (P7079_01985): preprotein translocase subunit SecE [K03073]
* secG (P7079_04110): preprotein translocase subunit SecG [K03075]
* secD (P7079_04460): protein translocase subunit SecD [K03072]
* secF (P7079_04455): protein translocase subunit SecF [K03074]
* yajC (P7079_04465): preprotein translocase subunit YajC [K03210]
* yidC (P7079_08430): membrane protein insertase YidC [K03217]
* secA (P7079_06665): preprotein translocase subunit SecA [K03070; EC 7.4.2.8]
* ffh (P7079_05580): signal recognition particle protein [K03106; EC 3.6.5.4]
* ftsY (P7079_05585): signal recognition particle-docking protein FtsY [K03110]
* tatA (P7079_03870): twin-arginine translocase TatA/TatE family subunit [K03116]
* P7079_03875: twin-arginine translocase subunit TatC [K03118]
* lepB (P7079_05545): signal peptidase I [K03100; EC 3.4.21.89]
* lspA (P7079_05145): signal peptidase II [K03101; EC 3.4.23.36]

The pathway described above: Protein export - Arcanobacterium canis
KEGG pathway acas03060
Class: Genetic Information Processing > Folding, sorting and degradation

The protein export is the active transport of proteins from the cytoplasm to the exterior of the cell, or to the periplasmic compartment in Gram-negative bacteria. The sec dependent pathway is the general protein export system that transports newly synthesized proteins into or across the cell membrane. The translocation channel is formed from a conserved trimeric membrane protein complex, called the Sec61/SecY complex. The twin-arginine translocation (Tat) pathway is another protein transport system that transports folded proteins in bacteria, archaea, and chloroplasts. Many Tat systems comprise three functionally different membrane proteins, TatA, TatB, and TatC, but TatA and TatE seem to have overlapping functions, with TatA having by far the more important role.
